EMBL GEMs Liberibacter crescens BT 1: Aromatic Compound degradation
Organism: Liberibacter crescens BT 1
4 reactions.
The model file names no subsystems; reactions are grouped by the subsystem or pathway that their identifiers have in BiGG, VMH, KEGG or MetaCyc, so a group may be only a fragment of its pathway.

- Coenzyme A + 4 H+ + O-Succinylbenzoyl-CoA <-> Succinyl-CoA + Benzoyl-CoA in the cytosol. Benzoylsuccinyl-CoA thiolase, no gene assigned.
- 4 H+ + Succinyl-CoA + Benzoate <-> Succinate + Benzoyl-CoA in the cytosol. Succinyl:benzoate CoA transferase, no gene assigned.
- Nicotinamide adenine dinucleotide + Benzyl alcohol <-> H+ + Nicotinamide adenine dinucleotide - reduced + Benzaldehyde in the cytosol. Benzyl alcohol dehydrogenase (EC 1.1.1.90), no gene assigned.
- H2O + Nicotinamide adenine dinucleotide + Benzaldehyde -> 2 H+ + Nicotinamide adenine dinucleotide - reduced + Benzoate in the cytosol. Benzaldehyde dehydrogenase (EC 1.2.1.29), no gene assigned.